Fatty Acid Degradation in Leadbetterella byssophila DSM 17132
Subsystem of EMBL GEMs Leadbetterella byssophila DSM 17132, a genome-scale metabolic model of Leadbetterella byssophila DSM 17132. It holds 3 reactions and 4 genes.
The model file names no subsystems; reactions are grouped by the subsystem or pathway that their identifiers have in BiGG, VMH, KEGG or MetaCyc, so a group may be only a fragment of its pathway.

- Crotonoyl-CoA + H+ + NADH => Butanoyl-CoA + NAD+ in the cytosol. Acyl-CoA dehydrogenase (butanoyl-CoA) (EC 1.3.99.2), encoded by WP_013409346.1 or WP_013409604.1 or WP_013409665.1.
- H+ + Trans-Hex-2-enoyl-CoA + NADH => Hexanoyl-CoA (n-C6:0CoA) + NAD+ in the cytosol. Acyl-CoA dehydrogenase (hexanoyl-CoA) (EC 1.3.1.44), encoded by WP_013409346.1 or WP_013409665.1.
- ATP + CoA + Tetradecanoate (n-C14:0) => AMP + Diphosphate + Tetradecanoyl-CoA (n-C14:0CoA) in the cytosol. Fatty acid  CoA ligase  tetradecanoate, encoded by WP_013408518.1.